UMP biosynthesis via de novo pathway in Rhodobacter aestuarii

Class: Pyrimidine metabolism. Proteins placed by automatic annotation (unreviewed entries).

Sub-pathway: (S)-dihydroorotate from bicarbonate
Step 1 of 3: carbamoyl-phosphate synthase (glutamine-hydrolyzing) (EC 6.3.5.5); glutaminase (EC 3.5.1.2). Genes: carA (SAMN05421580_103187, A0A1N7L1Y7)
  hydrogencarbonate + L-glutamine + 2 ATP + H2O = carbamoyl phosphate + L-glutamate + 2 ADP + phosphate + 2 H(+) [RHEA:18633]
  L-glutamine + H2O = L-glutamate + NH4(+) [RHEA:15889]
Step 1 of 3: carbamoyl-phosphate synthase (glutamine-hydrolyzing) (EC 6.3.5.5); carbamoyl-phosphate synthase (ammonia) (EC 6.3.4.16). Genes: carB (SAMN05421580_107198, A0A1N7NDX2)
  hydrogencarbonate + L-glutamine + 2 ATP + H2O = carbamoyl phosphate + L-glutamate + 2 ADP + phosphate + 2 H(+) [RHEA:18633]
  hydrogencarbonate + NH4(+) + 2 ATP = carbamoyl phosphate + 2 ADP + phosphate + 2 H(+) [RHEA:18029]
Step 2 of 3: aspartate carbamoyltransferase (EC 2.1.3.2). Genes: pyrB (SAMN05421580_102343, A0A1N7KCB0)
  carbamoyl phosphate + L-aspartate = N-carbamoyl-L-aspartate + phosphate + H(+) [RHEA:20013]
Step 3 of 3: dihydroorotase (EC 3.5.2.3). Genes: pyrC (SAMN05421580_10878, A0A1N7NQ91)
  (S)-dihydroorotate + H2O = N-carbamoyl-L-aspartate + H(+) [RHEA:24296]

Sub-pathway: orotate from (S)-dihydroorotate (quinone route)
Step 1 of 1: dihydroorotate dehydrogenase (quinone) (EC 1.3.5.2). Genes: SAMN05421580_10936 (A0A1N7P403)
  (S)-dihydroorotate + a quinone = orotate + a quinol [RHEA:30187]

Sub-pathway: UMP from orotate
Step 1 of 2: orotate phosphoribosyltransferase (EC 2.4.2.10). Genes: pyrE (SAMN05421580_10877, A0A1N7NQI0)
  orotidine 5'-phosphate + diphosphate = orotate + 5-phospho-alpha-D-ribose 1-diphosphate [RHEA:10380]
Step 2 of 2: orotidine-5'-phosphate decarboxylase (EC 4.1.1.23). Genes: pyrF (SAMN05421580_104250, A0A1N7LR16)
  orotidine 5'-phosphate + H(+) = UMP + CO2 [RHEA:11596]

Not placed at a step:
Other members. Genes: SAMN05421580_101453 (A0A1N7J8D9)
